UTP and CTP dephosphorylation II in Saccharina japonica
Subsystem of sjapgem S.japonica carotenoid curated, a genome-scale metabolic model of Saccharina japonica. It holds 3 reactions and 4 genes.

1. CTP synthase (CTPSYN-RXN)
   L-glutamine + H2O + ATP + UTP -> 2 H+ + ADP + phosphate + CTP + L-glutamate  (cytosol)
   Genes: (SJ13618) or (SJ07094)

2. nucleoside-triphosphatase (RXN-12200)
   2 H2O + CTP -> 2 H+ + 2 phosphate + CMP  (cytosol)
   Genes: (SJ00842) or (SJ16444)

3. nucleoside-triphosphatase (RXN-12199)
   2 H2O + UTP -> 2 H+ + 2 phosphate + UMP  (cytosol)
   Genes: (SJ00842) or (SJ16444)